1,4-dihydroxy-2-naphthoate biosynthesis in Hoylesella buccalis ATCC 35310

Class: Quinol/quinone metabolism. Proteins placed by automatic annotation (unreviewed entries).

Sub-pathway: 1,4-dihydroxy-2-naphthoate from chorismate
Step 2 of 7: 2-succinyl-5-enolpyruvyl-6-hydroxy-3-cyclohexene-1-carboxylic-acid synthase (EC 2.2.1.9). Genes: menD (HMPREF0650_1635, D1W647)
  isochorismate + 2-oxoglutarate + H(+) = 5-enolpyruvoyl-6-hydroxy-2-succinyl-cyclohex-3-ene-1-carboxylate + CO2 [RHEA:25593]
Step 6 of 7: 1,4-dihydroxy-2-naphthoyl-CoA synthase (EC 4.1.3.36). Genes: menB (HMPREF0650_1636, D1W648)
  2-succinylbenzoyl-CoA + H(+) = 1,4-dihydroxy-2-naphthoyl-CoA + H2O [RHEA:26562]
